Target: TRAM2
Organism: Homo sapiens
Evidence: text mining, prediction, high-throughput screens or automatic expansion of pathway diagrams; not curated as such by hand
Identifier: Q15035
Protein name: Translocating chain-associated membrane protein 2

Text-mined or predicted regulation:
- EGR1 (Early growth response protein 1) regulates transcription of TRAM2 [ENCODE-proximal, PAZAR, DoRothEA confidence D; PMID 20690147]
- RUNX2 (Runt-related transcription factor 2) induces transcription of TRAM2 [GEREDB; PMID 17486635]
- Transcription factors without a cited paper, each regulates transcription of TRAM2: ARID3A, KLF13 [ReMap, DoRothEA confidence D]; CEBPA, CTCF, E2F1, E2F4, EPAS1, ESR1, FOS, FOXA1, GATA2, GATA3, HNF4A, MITF, STAT1, TFAP2C, ZNF263 [PAZAR, DoRothEA confidence D]; ETS1 [ARACNe-GTEx, HOCOMOCO, PAZAR, DoRothEA confidence B]